Aromatic amino acid biosynthesis in Variovorax paradoxus B4

Genome GCF_000463015.1 (Betaproteobacteria); 17 of 23 orthologous groups present.

- AroG1, 3-deoxy-D-arabino-heptulosonate 7-phosphate (DAHP) synthase (COG0722; EC 2.5.1.54): VAPA_RS04925 (WP_021005661.1, 372 aa), VAPA_RS27890 (WP_021003559.1, 374 aa)
- AroB, 3-dehydroquinate synthetase (COG0337; EC 4.2.3.4): VAPA_RS05945 (WP_021005864.1, 370 aa)
- AroQ, 3-dehydroquinate dehydratase (COG0757; EC 4.2.1.10): VAPA_RS08855 (WP_021006430.1, 146 aa)
- AroE, Shikimate 5-dehydrogenase (COG0169; EC 1.1.1.25): VAPA_RS04880 (WP_021005652.1, 285 aa), VAPA_RS16890 (WP_021007982.1, 277 aa), VAPA_RS16910 (WP_021007986.1, 307 aa)
- AroK, Shikimate kinase (COG0703; EC 2.7.1.71): VAPA_RS00460 (WP_021004798.1, 316 aa), VAPA_RS05940 (WP_021005863.1, 182 aa)
- AroA, 5-enolpyruvylshikimate-3-phosphate synthase (COG0128; EC 2.5.1.19): VAPA_RS08450 (WP_021006347.1, 698 aa)
- AroC, Chorismate synthase (COG0082; EC 4.2.3.5): VAPA_RS17005 (WP_021008002.1, 370 aa)
- PheA, Chorismate mutase (COG1605; EC 5.4.99.5): VAPA_RS08460 (WP_021006349.1, 373 aa), VAPA_RS11260 (WP_021006902.1, 123 aa), VAPA_RS33315 (WP_041946747.1, 183 aa)
- PheA2, Prephenate dehydratase (COG0077; EC 4.2.1.51): VAPA_RS08460 (WP_021006349.1, 373 aa)
- TyrA, Prephenate dehydrogenase (COG0287; EC 1.3.1.12): VAPA_RS08455 (WP_021006348.1, 293 aa), VAPA_RS27745 (WP_021003531.1, 276 aa)
- TrpE, Anthranilate/para-aminobenzoate synthases component I (COG0147): VAPA_RS03585 (WP_021005410.1, 500 aa), VAPA_RS15405 (WP_021007693.1, 634 aa), VAPA_RS27115 (WP_021003405.1, 732 aa)
- PabA, Anthranilate/para-aminobenzoate synthase component II (glutamine amidotransferase) (COG0512): VAPA_RS03595 (WP_021005412.1, 194 aa), VAPA_RS27115 (WP_021003405.1, 732 aa)
- TrpD, Anthranilate phosphoribosyltransferase glycosyltransferase domain (COG0547; EC 2.4.2.18): VAPA_RS03610 (WP_021005415.1, 340 aa), VAPA_RS17955 (WP_021008183.1, 301 aa)
- TrpF, Phosphoribosylanthranilate isomerase (COG0135; EC 5.3.1.24): VAPA_RS07455 (WP_021006157.1, 231 aa)
- TrpC, Indole-3-glycerol phosphate synthase (COG0134; EC 4.1.1.48): VAPA_RS03615 (WP_021005416.1, 266 aa)
- TrpA, Tryptophan synthase alpha chain (COG0159; EC 4.2.1.20): VAPA_RS07445 (WP_021006155.1, 281 aa)
- TrpB, Tryptophan synthase beta chain (COG0133; EC 4.2.1.20): VAPA_RS07450 (WP_196232565.1, 424 aa)
Not found in this genome: AroGA (COG2876), AroG2 (COG3200), AroD (COG0710), AroK2 (COG1685), AroH (COG4401), TrpB2 (COG1350)
